Organism: Apaloderma vittatum. Proteins placed by automatic annotation (unreviewed entries).

Member: hyaluronan synthase (EC 2.4.1.212). Genes: N311_11870 (A0A091N2T0)
  N-acetyl-beta-D-glucosaminyl-(1->4)-[hyaluronan](n) + UDP-alpha-D-glucuronate = [hyaluronan](n+1) + UDP + H(+) [RHEA:12528]
  [hyaluronan](n) + UDP-N-acetyl-alpha-D-glucosamine = N-acetyl-beta-D-glucosaminyl-(1->4)-[hyaluronan](n) + UDP + H(+) [RHEA:20465]

Pathway: hyaluronan biosynthesis (glycan biosynthesis) in Apaloderma vittatum.
